# Nucleotide metabolism > deoxynucleotides > salvage pathway > multisubstrate deoxyribonucleoside kinase (TK2)

Organism: Calamus simplicifolius
Source: MapMan bin assignment (PLAZA 5.0)

Genes assigned to this bin (2):
- CALSI_Maker00015750
- CALSI_Maker00010681

Identifier: 6.3.2.2
Parent bin: Nucleotide metabolism > deoxynucleotides > salvage pathway
